Target: Dnajb2
Organism: Rattus norvegicus (translated from human by orthology)
Identifier: A0A8I6A3U5

Regulation collected from pathway and interaction resources:
Csnk2a1 (Casein kinase II subunit alpha) acts on Dnajb2 [ELM, PhosphoSite; PMID 28031292]
Signalling regulators without a cited paper, each activates Dnajb2: A0A8I5ZXN2, Acvr1 [Wang]; Akt1 [PhosphoNetworks, Wang]
Binding partners, no direction known: Smad4 [HPRD, SPIKE; PMID 15231748, 16189514]; Ubc [HINT, InnateDB, Lit-BM-17; PMID 15936278, 19285159]; Ubqln1 [DOMINO, HPRD, SPIKE; PMID 17082820]